L-serine biosynthesis in Asanoa hainanensis

Class: Amino-acid biosynthesis. Proteins placed by automatic annotation (unreviewed entries).

Sub-pathway: L-serine from 3-phospho-D-glycerate
Step 1 of 3: phosphoglycerate dehydrogenase (EC 1.1.1.95); 2-oxoglutarate reductase (EC 1.1.1.399). Genes: SAMN05421812_12195 (A0A239PEM7)
  (2R)-3-phosphoglycerate + NAD(+) = 3-phosphooxypyruvate + NADH + H(+) [RHEA:12641]
  (R)-2-hydroxyglutarate + NAD(+) = 2-oxoglutarate + NADH + H(+) [RHEA:49612]
Step 2 of 3: phosphoserine transaminase (EC 2.6.1.52). Genes: SAMN05421812_110188 (A0A239NSK3)
  O-phospho-L-serine + 2-oxoglutarate = 3-phosphooxypyruvate + L-glutamate [RHEA:14329]
  4-(phosphooxy)-L-threonine + 2-oxoglutarate = (R)-3-hydroxy-2-oxo-4-phosphooxybutanoate + L-glutamate [RHEA:16573]
